# DNA damage response > nucleotide excision repair (NER) > transcription-coupled nucleotide excision repair (TC-NER) > DNA repair factor (UVSSA)

Organism: Petunia axillaris
Source: MapMan bin assignment (PLAZA 5.0)

Genes assigned to this bin (1):
- Peaxi162Scf00786g00012

Identifier: 14.6.2.4
Parent bin: DNA damage response > nucleotide excision repair (NER) > transcription-coupled nucleotide excision repair (TC-NER)
